Cc01_g10240 targets
Coffea canephora, PlantRegMap

Method: promoter scan with the factor's binding motif, no further support

Genes with the motif in their promoter (232):
Cc00_g00680, Cc00_g02420, Cc00_g03790, Cc00_g04290, Cc00_g10580, Cc00_g11120, Cc00_g11160, Cc00_g12190, Cc00_g12460, Cc00_g14360, Cc00_g16880, Cc00_g17960, Cc00_g21400, Cc00_g22450, Cc00_g24530, Cc00_g29950, Cc00_g30010, Cc00_g30050, Cc00_g31640, Cc00_g31960, Cc00_g32140, Cc00_g32500, Cc00_g32910, Cc00_g34030, Cc00_g34270,
Cc00_g35310, Cc01_g01510, Cc01_g02980, Cc01_g06660, Cc01_g08280, Cc01_g10240, Cc01_g10360, Cc01_g11240, Cc01_g11400, Cc01_g11630, Cc01_g11920, Cc01_g15310, Cc01_g15330, Cc01_g16660, Cc01_g18800, Cc01_g18960, Cc01_g19210, Cc01_g19330, Cc01_g19700, Cc01_g19750, Cc01_g21240, Cc02_g01560, Cc02_g01720, Cc02_g01850, Cc02_g02060,
Cc02_g03020, Cc02_g03860, Cc02_g04650, Cc02_g04910, Cc02_g05560, Cc02_g08300, Cc02_g08630, Cc02_g09330, Cc02_g09730, Cc02_g09740, Cc02_g10140, Cc02_g10660, Cc02_g12500, Cc02_g13820, Cc02_g14740, Cc02_g15010, Cc02_g15490, Cc02_g15710, Cc02_g16050, Cc02_g16600, Cc02_g17710, Cc02_g17930, Cc02_g17940, Cc02_g19140, Cc02_g19540,
Cc02_g20030, Cc02_g20350, Cc02_g20760, Cc02_g21350, Cc02_g22390, Cc02_g23270, Cc02_g25940, Cc02_g26220, Cc02_g28730, Cc02_g31880, Cc02_g31910, Cc02_g32910, Cc02_g34380, Cc02_g34870, Cc02_g34960, Cc02_g36310, Cc02_g36530, Cc02_g37340, Cc02_g38840, Cc02_g39580, Cc03_g00630, Cc03_g01170, Cc03_g01680, Cc03_g02280, Cc03_g05590,
Cc03_g07070, Cc03_g10620, Cc03_g11130, Cc03_g11730, Cc03_g11800, Cc03_g12700, Cc03_g12940, Cc03_g13910, Cc03_g15780, Cc04_g00760, Cc04_g02110, Cc04_g03890, Cc04_g04960, Cc04_g05190, Cc04_g05460, Cc04_g06290, Cc04_g07340, Cc04_g07780, Cc04_g07890, Cc04_g09470, Cc04_g09940, Cc04_g10160, Cc04_g10240, Cc04_g10610, Cc04_g12600,
Cc04_g13670, Cc04_g15370, Cc04_g15900, Cc04_g15920, Cc04_g16770, Cc04_g17060, Cc05_g00380, Cc05_g01100, Cc05_g02230, Cc05_g03540, Cc05_g03590, Cc05_g03840, Cc05_g05690, Cc05_g06660, Cc05_g09690, Cc05_g09930, Cc06_g02970, Cc06_g04330, Cc06_g05180, Cc06_g06600, Cc06_g06620, Cc06_g07040, Cc06_g08790, Cc06_g10430, Cc06_g11160,
Cc06_g13310, Cc06_g13460, Cc06_g13630, Cc06_g13770, Cc06_g15420, Cc06_g16720, Cc06_g18140, Cc06_g20230, Cc06_g20330, Cc06_g20570, Cc06_g20880, Cc06_g23590, Cc07_g00830, Cc07_g04120, Cc07_g04350, Cc07_g06040, Cc07_g07950, Cc07_g09020, Cc07_g09620, Cc07_g09840, Cc07_g10720, Cc07_g11430, Cc07_g11440, Cc07_g11780, Cc07_g12420,
Cc07_g12990, Cc07_g13800, Cc07_g14550, Cc07_g15690, Cc07_g15720, Cc07_g16970, Cc07_g18790, Cc07_g19570, Cc07_g20730, Cc08_g00220, Cc08_g01650, Cc08_g04100, Cc08_g04260, Cc08_g06930, Cc08_g07040, Cc08_g09120, Cc08_g10140, Cc08_g10310, Cc08_g11550, Cc08_g12800, Cc08_g13740, Cc08_g14920, Cc08_g15590, Cc08_g16200, Cc09_g00160,
Cc09_g01040, Cc09_g01060, Cc09_g01610, Cc09_g01670, Cc09_g05250, Cc09_g05960, Cc09_g06620, Cc09_g08270, Cc09_g08910, Cc10_g01270, Cc10_g03570, Cc10_g07940, Cc10_g09300, Cc10_g09480, Cc10_g10920, Cc10_g12830, Cc10_g13860, Cc10_g13880, Cc10_g16530, Cc11_g00380, Cc11_g01100, Cc11_g03110, Cc11_g03650, Cc11_g05730, Cc11_g06310,
Cc11_g06480, Cc11_g10660, Cc11_g10800, Cc11_g12480, Cc11_g12860, Cc11_g14620, Cc11_g17460
